Target: Ripk1
Organism: Mus musculus (translated from human by orthology)
Evidence: text mining, prediction, high-throughput screens or automatic expansion of pathway diagrams; not curated as such by hand
Identifier: Q60855
Protein name: Receptor-interacting serine/threonine-protein kinase 1

Text-mined or predicted regulation:
1. Phosphorylation at Ser166 by Pdia6 [REACH; PMID 33542218]; Tnf [Sparser; PMID 33469115]; Rnf4 [Sparser; PMID 34071450]
2. Phosphorylation at Ser321 by Tnf [REACH, Sparser; PMID 28506461, 28842570]; Tab2 [REACH; PMID 28842570, 34990405]; Tbk1 [REACH; PMID 28842570]